Protein biosynthesis > ribosome biogenesis > large ribosomal subunit (LSU) > LSU proteome > component RPL22
Sequoiadendron giganteum, MapMan bin assignment (PLAZA 5.0)

Identifier: 17.1.2.1.22
Parent bin: Protein biosynthesis > ribosome biogenesis > large ribosomal subunit (LSU) > LSU proteome

Genes assigned to this bin (1):
- SEGI_20496
